Pentose and glucuronate interconversion in Pantoea coffeiphila

Class: Carbohydrate metabolism. Proteins placed by automatic annotation (unreviewed entries).

Member: mannonate dehydratase (EC 4.2.1.8). Genes: uxuA (CQW29_02985, A0A2S9IFX6)
  D-mannonate = 2-dehydro-3-deoxy-D-gluconate + H2O [RHEA:20097]
Member: glucuronate isomerase (EC 5.3.1.12). Genes: uxaC (CQW29_02975, A0A2S9IGW3)
  aldehydo-D-galacturonate = keto-D-tagaturonate [RHEA:27702]
  D-glucuronate = D-fructuronate [RHEA:13049]
